RNA processing > organelle machinery > RNA modification > A-to-I RNA editing > chloroplast-tRNA adenosine deaminase
Acer truncatum, MapMan bin assignment (PLAZA 5.0)

Identifier: 16.11.3.4.1
Parent bin: RNA processing > organelle machinery > RNA modification > A-to-I RNA editing

Genes assigned to this bin (1):
- Atru.chr11.1428
